Coenzyme A biosynthesis in Methanothermus fervidus DSM 2088

Class: Cofactor biosynthesis. Proteins placed by automatic annotation (unreviewed entries).

Sub-pathway: CoA from (R)-pantothenate
Step 3 of 5: phosphopantothenoylcysteine decarboxylase (EC 4.1.1.36); phosphopantothenate--cysteine ligase (CTP) (EC 6.3.2.5). Genes: coaBC (Mfer_1177, E3GWP4)
  N-[(R)-4-phosphopantothenoyl]-L-cysteine + H(+) = (R)-4'-phosphopantetheine + CO2 [RHEA:16793]
  (R)-4'-phosphopantothenate + L-cysteine + CTP = N-[(R)-4-phosphopantothenoyl]-L-cysteine + CMP + diphosphate + H(+) [RHEA:19397]
Step 4 of 5: pantetheine-phosphate adenylyltransferase (EC 2.7.7.3); inosine/xanthosine triphosphatase (EC 3.6.1.73). Genes: coaD (Mfer_0023, E3GWL3)
  (R)-4'-phosphopantetheine + ATP + H(+) = 3'-dephospho-CoA + diphosphate [RHEA:19801]
  ITP + H2O = IDP + phosphate + H(+) [RHEA:28330]
  XTP + H2O = XDP + phosphate + H(+) [RHEA:28406]

Not placed at a step:
Member: aspartate 1-decarboxylase (EC 4.1.1.11); tyrosine decarboxylase (EC 4.1.1.25). Genes: mfnA (Mfer_0124, E3GX95)
  L-aspartate + H(+) = beta-alanine + CO2 [RHEA:19497]
  L-tyrosine + H(+) = tyramine + CO2 [RHEA:14345]
Member: 4-phosphopantoate--beta-alanine ligase (EC 6.3.2.36). Genes: Mfer_0656 (E3GYS3)
  (R)-4-phosphopantoate + beta-alanine + ATP = (R)-4'-phosphopantothenate + AMP + diphosphate + H(+) [RHEA:27930]
Member: pantoate kinase (EC 2.7.1.169). Genes: Mfer_0599 (E3GYL6)
  (R)-pantoate + ATP = (R)-4-phosphopantoate + ADP + H(+) [RHEA:28246]
Member: GTP-dependent dephospho-CoA kinase (EC 2.7.1.237). Genes: Mfer_0440 (E3GY58)
  3'-dephospho-CoA + GTP = GDP + CoA + H(+) [RHEA:61156]
